Organism: Metabacillus lacus. Proteins placed by automatic annotation (unreviewed entries).

Other members. Genes: GJU40_02840 (A0A7X2LXA9)

Pathway: butanoate metabolism (lipid metabolism) in Metabacillus lacus.
